Organism: Sus scrofa

Inferred computationally, by protein orthology, from the curated human pathway; names of forms and residue numbers follow that pathway's proteins.

Steps (the source gives no order):

Step 1: ALOX15 oxidises DPAn-6 to 17(S)-HDPAn-6 and 10(S),17(S)-diHDPAn-6
O2 + DPAn-6 => 17(S)-HDPAn-6, 10(S),17(S)-diHDPAn-6
Location: cytosol
Catalysed by: ALOX15, arachidonate 15-lipoxygenase activity (EC 1.13.11.33)
Where:
  DPAn-6 = (4Z,7Z,10Z,13Z,16Z)-docosapentaenoate
  17(S)-HDPAn-6, 10(S),17(S)-diHDPAn-6 = any of 10(S),17(S)-diHDPAn-6, 17(S)-HDPAn-6
  10(S),17(S)-diHDPAn-6 = 10(S),17(S)-dihydroxy-omega 6-docosapentaenoic acid
  17(S)-HDPAn-6 = (4Z,7Z,10Z,13Z,15E,17S)-17-hydroxydocosapentaenoic acid
References, PMID: 20364438, 19324874, 19679107, 24571431, 23471029

Step 2: ALOX12:Fe2+ oxidises DPAn-6 to 14(S)-HDPAn-6
O2 + DPAn-6 => 14(S)-HDPAn-6
Location: cytosol
Catalysed by: ALOX12:Fe2+, arachidonate 12(S)-lipoxygenase activity (EC 1.13.11.31)
Where:
  14(S)-HDPAn-6 = (4Z,7Z,10Z,12E,14S,16Z)-14-hydroxydocosapentaenoate
  ALOX12:Fe2+ = complex of ALOX12, Fe2+
References, PMID: 19324874, 19679107, 23471029

Members (2): ALOX12, ALOX15

Name of the pathway: Biosynthesis of DPAn-6 SPMs
Reactome R-SSC-9025106; GO: long-chain fatty acid biosynthetic process (GO:0042759)

Part of: Biosynthesis of DPA-derived SPMs

References, PMID: 20708099, 12391014, 19679107, 26546723